External stimuli response > pathogen > effector-triggered immunity (ETI) network > EDS1-PAD4/SAG101 signalling heterodimers > component PAD4
Zoysia japonica ssp. nagirizaki, MapMan bin assignment (PLAZA 5.0)

Identifier: 26.9.2.4.2
Parent bin: External stimuli response > pathogen > effector-triggered immunity (ETI) network > EDS1-PAD4/SAG101 signalling heterodimers

Genes assigned to this bin (1):
- Zjn_sc00031.1.g03000.1.sm.mkhc
